Carbohydrate-active enzymes of one genome, by CAZy family (locus or protein name [GenBank protein]).
Glycoside Hydrolases (GH) in 20 proteins; GlycosylTransferases (GT) in 20 proteins; Carbohydrate Esterases (CE) in 2 proteins; Carbohydrate-Binding Modules (CBM) in 3 proteins

GH1 (3): FPB0191_00542 [AJA44373.1]; FPB0191_01283 [AJA45104.1]; FPB0191_01805 [AJA45621.1]
GH3 (1): FPB0191_00878 [AJA44704.1]
GH13 (1): FPB0191_02211 [AJA46015.1]
GH20 (1): FPB0191_02238 [AJA46042.1]
GH23 (4): FPB0191_00370 [AJA44208.1]; FPB0191_00816 [AJA44642.1]; FPB0191_01775 [AJA45591.1]; FPB0191_02285 [AJA46088.1]
GH23+CBM50 (1): FPB0191_00799 [AJA44626.1]
GH24 (3): FPB0191_00676 [AJA44506.1]; FPB0191_01126 [AJA44950.1]; FPB0191_01342 [AJA45162.1]
GH32 (1): β-fructofuranosidase (FperFFase;FPB0191_01269) [AJA45090.1]
GH73 (1): FPB0191_02230 [AJA46034.1]
GH102 (1): FPB0191_00307 [AJA44145.1]
GH103 (1): FPB0191_00740 [AJA44569.1]
GH172 (1): FPB0191_00080 [AJA43948.1]
GHnc (1): FPB0191_00427 [AJA44259.1]
GT1 (1): FPB0191_02038 [AJA45848.1]
GT2 (3): FPB0191_01842 [AJA45658.1]; FPB0191_01923 [AJA45734.1]; FPB0191_01843 [AJA45659.1]
GT4 (2): FPB0191_00889 [AJA44715.1]; FPB0191_01844 [AJA45660.1]
GT8 (1): FPB0191_00887 [AJA44713.1]
GT9 (3): FPB0191_00404 [AJA44242.1]; FPB0191_00405 [AJA44243.1]; FPB0191_01148 [AJA44972.1]
GT19 (1): FPB0191_00067 [AJA43935.1]
GT28 (1): FPB0191_01711 [AJA45527.1]
GT30 (1): FPB0191_01881 [AJA45695.1]
GT32 (1): FPB0191_00886 [AJA44712.1]
GT51 (3): FPB0191_01780 [AJA45596.1]; FPB0191_01204 [AJA45028.1]; FPB0191_00231 [AJA44080.1]
GT119 (2): FPB0191_02235 [AJA46039.1]; FPB0191_01712 [AJA45528.1]
GTnc (1): FPB0191_00884 [AJA44710.1]
CE9 (1): FPB0191_00033 [AJA43901.1]
CE11 (1): FPB0191_01705 [AJA45521.1]
CBM50 (2): FPB0191_00229 [AJA44078.1]; FPB0191_00867 [AJA44693.1]

The entry described above is Frischella perrara PEB0191.